A KEGG organism pathway
Organism: Pectobacterium wasabiae (Prokaryotes > Bacteria > Enterobacteria > Pectobacterium)
Projected from a reference pathway through KEGG orthologs, so not all of it need apply to this organism.

## Reaction sequence 1 (genes listed for only part of it)
(1) GTP => Formamidopyrimidine nucleoside triphosphate. GTP + H2O <=> Formamidopyrimidine nucleoside triphosphate (R00428, EC 3.5.4.16). Catalysed by GTP cyclohydrolase IA: A7983_16970.
(2) Formamidopyrimidine nucleoside triphosphate => 2,5-Diaminopyrimidine nucleoside triphosphate. Formamidopyrimidine nucleoside triphosphate + H2O <=> 2,5-Diaminopyrimidine nucleoside triphosphate + Formate (R05046, EC 3.5.4.16). Catalysed by GTP cyclohydrolase IA: A7983_16970.
(3) 2,5-Diaminopyrimidine nucleoside triphosphate <=> 2,5-Diamino-6-(5'-triphosphoryl-3',4'-trihydroxy-2'-oxopentyl)-amino-4-oxopyrimidine (R05048, EC 3.5.4.16). Catalysed by GTP cyclohydrolase IA: A7983_16970.
(4) 2,5-Diamino-6-(5'-triphosphoryl-3',4'-trihydroxy-2'-oxopentyl)-amino-4-oxopyrimidine => 7,8-Dihydroneopterin 3'-triphosphate. 7,8-Dihydroneopterin 3'-triphosphate + H2O <=> 2,5-Diamino-6-(5'-triphosphoryl-3',4'-trihydroxy-2'-oxopentyl)-amino-4-oxopyrimidine (R04639, EC 3.5.4.16). Catalysed by GTP cyclohydrolase IA: A7983_16970.
(5) 7,8-Dihydroneopterin 3'-triphosphate => Dihydroneopterin phosphate. 7,8-Dihydroneopterin 3'-triphosphate + H2O <=> Dihydroneopterin phosphate + Diphosphate (R04638, EC 3.6.1.67). Catalysed by dihydroneopterin triphosphate diphosphatase: A7983_17745.
(6) Dihydroneopterin phosphate => 7,8-Dihydroneopterin. Reaction R04621. No gene is listed for this step.
- Alternative to steps 5-6: 7,8-Dihydroneopterin 3'-triphosphate => 7,8-Dihydroneopterin. 7,8-Dihydroneopterin 3'-triphosphate + 3 H2O <=> 7,8-Dihydroneopterin + 3 Orthophosphate (R04620, EC 3.1.3.1). Catalysed by alkaline phosphatase: A7983_05705.
(7) 7,8-Dihydroneopterin => 6-(Hydroxymethyl)-7,8-dihydropterin. 7,8-Dihydroneopterin <=> Glycolaldehyde + 6-(Hydroxymethyl)-7,8-dihydropterin (R03504, EC 4.1.2.25). Catalysed by 7,8-dihydroneopterin aldolase/epimerase/oxygenase: A7983_02945.
(8) 6-(Hydroxymethyl)-7,8-dihydropterin => 6-Hydroxymethyl-7,8-dihydropterin diphosphate. ATP + 6-(Hydroxymethyl)-7,8-dihydropterin <=> AMP + 6-Hydroxymethyl-7,8-dihydropterin diphosphate (R03503, EC 2.7.6.3). Catalysed by 2-amino-4-hydroxy-6-hydroxymethyldihydropteridine diphosphokinase: A7983_02495.
(9) From the product of step 7: 6-(Hydroxymethyl)-7,8-dihydropterin => Dihydropteroate. 6-(Hydroxymethyl)-7,8-dihydropterin + 4-Aminobenzoate <=> Dihydropteroate + H2O (R03066, EC 2.5.1.15). Catalysed by dihydropteroate synthase: A7983_11500.
(10) From the product of step 8: 6-Hydroxymethyl-7,8-dihydropterin diphosphate => Dihydropteroate. 6-Hydroxymethyl-7,8-dihydropterin diphosphate + 4-Aminobenzoate <=> Diphosphate + Dihydropteroate (R03067, EC 2.5.1.15). Catalysed by dihydropteroate synthase: A7983_11500.
(11) Dihydropteroate => Dihydrofolate. ATP + Dihydropteroate + L-Glutamate <=> ADP + Orthophosphate + Dihydrofolate (R02237, EC 6.3.2.12, 6.3.2.17). Catalysed by dihydrofolate synthase / folylpolyglutamate synthase: A7983_01015.
(12) Dihydrofolate <=> Tetrahydrofolate. Tetrahydrofolate + NAD+ <=> Dihydrofolate + NADH + H+ (R00936, EC 1.5.1.3). Catalysed by dihydrofolate reductase: folA (A7983_04255); dihydromonapterin reductase / dihydrofolate reductase: A7983_20220. Alternatively: Tetrahydrofolate + NADP+ <=> Dihydrofolate + NADPH + H+ (R00939, EC 1.5.1.3). Catalysed by dihydrofolate reductase: folA; dihydromonapterin reductase / dihydrofolate reductase: A7983_20220.

## Reaction sequence 2
(1) GTP => Formamidopyrimidine nucleoside triphosphate. Reaction R00428 (A7983_16970), as in step 1 of reaction sequence 1.
(2) Formamidopyrimidine nucleoside triphosphate => 2,5-Diaminopyrimidine nucleoside triphosphate. Reaction R05046 (A7983_16970), as in step 2 of reaction sequence 1.
(3) 2,5-Diaminopyrimidine nucleoside triphosphate => 2,5-Diamino-6-(5'-triphosphoryl-3',4'-trihydroxy-2'-oxopentyl)-amino-4-oxopyrimidine. Reaction R05048 (A7983_16970), as in step 3 of reaction sequence 1.
(4) 2,5-Diamino-6-(5'-triphosphoryl-3',4'-trihydroxy-2'-oxopentyl)-amino-4-oxopyrimidine => 7,8-Dihydroneopterin 3'-triphosphate. Reaction R04639 (A7983_16970), as in step 4 of reaction sequence 1.
(5) 7,8-Dihydroneopterin 3'-triphosphate => 6-Carboxy-5,6,7,8-tetrahydropterin. 7,8-Dihydroneopterin 3'-triphosphate + H2O <=> 6-Carboxy-5,6,7,8-tetrahydropterin + Acetaldehyde + Triphosphate (R09959, EC 4.1.2.50). Catalysed by 6-pyruvoyltetrahydropterin/6-carboxytetrahydropterin synthase: A7983_02770.
(6) 6-Carboxy-5,6,7,8-tetrahydropterin => 7-Carboxy-7-carbaguanine. 6-Carboxy-5,6,7,8-tetrahydropterin <=> 7-Carboxy-7-carbaguanine + Ammonia (R10002, EC 4.3.99.3). Catalysed by 7-carboxy-7-deazaguanine synthase: A7983_02775.
(7) 7-Carboxy-7-carbaguanine => 7-Cyano-7-carbaguanine. 2 ATP + Ammonia + 7-Carboxy-7-carbaguanine <=> 2 AMP + 2 Diphosphate + 7-Cyano-7-carbaguanine (R09978, EC 6.3.4.20). Catalysed by 7-cyano-7-deazaguanine synthase: A7983_14410.
(8) 7-Cyano-7-carbaguanine => 7-Aminomethyl-7-carbaguanine. 7-Aminomethyl-7-carbaguanine + 2 NADP+ <=> 7-Cyano-7-carbaguanine + 2 NADPH + 2 H+ (R07605, EC 1.7.1.13). Catalysed by 7-cyano-7-deazaguanine reductase: A7983_13860.

## Reaction sequence 3
(1) GTP => (8S)-3',8-Cyclo-7,8-dihydroguanosine 5'-triphosphate. GTP + S-Adenosyl-L-methionine + Reduced acceptor <=> (8S)-3',8-Cyclo-7,8-dihydroguanosine 5'-triphosphate + 5'-Deoxyadenosine + L-Methionine + Acceptor (R09394, EC 4.1.99.22). Catalysed by GTP 3',8-cyclase: moaA (A7983_16075).
(2) (8S)-3',8-Cyclo-7,8-dihydroguanosine 5'-triphosphate => Precursor Z. (8S)-3',8-Cyclo-7,8-dihydroguanosine 5'-triphosphate + H2O <=> Precursor Z + Diphosphate (R11372, EC 4.6.1.17). Catalysed by cyclic pyranopterin monophosphate synthase: A7983_16085.
(3) Precursor Z => Molybdopterin. Precursor Z + 2 Thiocarboxy-[sulfur-carrier protein] <=> Molybdopterin + 2 Sulfur-carrier protein (R09395, EC 2.8.1.12). Catalysed by molybdopterin synthase catalytic subunit: moaE (A7983_16095).
(4) Molybdopterin => Adenylated molybdopterin. ATP + Molybdopterin <=> Diphosphate + Adenylated molybdopterin (R09726, EC 2.7.7.75). Catalysed by molybdopterin adenylyltransferase: A7983_16080; molybdopterin adenylyltransferase: A7983_04350.
(5) Adenylated molybdopterin => Molybdoenzyme molybdenum cofactor. Adenylated molybdopterin + Molybdate <=> Molybdoenzyme molybdenum cofactor + AMP + H2O (R09735, EC 2.10.1.1). Catalysed by molybdopterin molybdotransferase: A7983_15965.

## Further reactions
- GTP => 2,5-Diamino-6-(5-phospho-D-ribosylamino)pyrimidin-4(3H)-one. GTP + 4 H2O <=> Formate + 2,5-Diamino-6-(5-phospho-D-ribosylamino)pyrimidin-4(3H)-one + 2 Orthophosphate (R00425, EC 3.5.4.25). Catalysed by GTP cyclohydrolase II: A7983_20630.
- 7,8-Dihydroneopterin 3'-triphosphate => 6-Pyruvoyltetrahydropterin. 7,8-Dihydroneopterin 3'-triphosphate <=> 6-Pyruvoyltetrahydropterin + Triphosphate (R04286, EC 4.2.3.12). Catalysed by 6-pyruvoyltetrahydropterin/6-carboxytetrahydropterin synthase: A7983_02770.
- 7,8-Dihydroneopterin 3'-triphosphate <=> 7,8-Dihydromonapterin 3'-triphosphate (R11082, EC 5.1.99.7). Catalysed by D-erythro-7,8-dihydroneopterin triphosphate epimerase: folX (A7983_00965).
- 7,8-Dihydroneopterin => 7,8-Dihydroxanthopterin. 7,8-Dihydroneopterin + Oxygen <=> 7,8-Dihydroxanthopterin + Formate + Glycolaldehyde (R11037, EC 1.13.11.81). Catalysed by 7,8-dihydroneopterin aldolase/epimerase/oxygenase: A7983_02945.
- 7,8-Dihydroneopterin <=> 7,8-Dihydromonapterin (R11073, EC 5.1.99.8). Catalysed by 7,8-dihydroneopterin aldolase/epimerase/oxygenase: A7983_02945.
- 7,8-Dihydromonapterin => 5,6,7,8-Tetrahydromonapterin. 5,6,7,8-Tetrahydromonapterin + NADP+ <=> 7,8-Dihydromonapterin + NADPH + H+ (R11019, EC 1.5.1.50). Catalysed by dihydromonapterin reductase / dihydrofolate reductase: A7983_20220.
- Dihydrofolate <=> Folate. Dihydrofolate + NAD+ <=> Folate + NADH + H+ (R02235, EC 1.5.1.3). Catalysed by dihydrofolate reductase: folA.
- Folate => Tetrahydrofolate. Tetrahydrofolate + 2 NAD+ <=> Folate + 2 NADH + 2 H+ (R00937, EC 1.5.1.3). Catalysed by dihydrofolate reductase: folA.
- Tetrahydrofolate <=> THF-L-glutamate. ATP + Tetrahydrofolate + L-Glutamate <=> ADP + Orthophosphate + THF-L-glutamate (R00942, EC 6.3.2.17). Catalysed by dihydrofolate synthase / folylpolyglutamate synthase: A7983_01015.
- Folate => Tetrahydrofolate. Tetrahydrofolate + 2 NADP+ <=> Folate + 2 NADPH + 2 H+ (R00940, EC 1.5.1.3). Catalysed by dihydrofolate reductase: folA.
- Dihydrofolate <=> Folate. Dihydrofolate + NADP+ <=> Folate + NADPH + H+ (R02236, EC 1.5.1.3). Catalysed by dihydrofolate reductase: folA.
- 7,8-Dihydrobiopterin => Tetrahydrobiopterin. Tetrahydrobiopterin + NADP+ <=> 7,8-Dihydrobiopterin + NADPH + H+ (R11765, EC 1.5.1.3). Catalysed by dihydrofolate reductase: folA.
- Molybdoenzyme molybdenum cofactor => Guanylyl molybdenum cofactor. Molybdoenzyme molybdenum cofactor + GTP <=> Guanylyl molybdenum cofactor + Diphosphate (R11581, EC 2.7.7.77). Catalysed by molybdenum cofactor guanylyltransferase: mobA (A7983_07870).
- Chorismate => 4-Amino-4-deoxychorismate. Chorismate + L-Glutamine <=> 4-Amino-4-deoxychorismate + L-Glutamate (R01716, EC 2.6.1.85). Catalysed by para-aminobenzoate synthetase component II: A7983_05290; para-aminobenzoate synthetase component I: A7983_18540.
- 4-Amino-4-deoxychorismate => 4-Aminobenzoate. 4-Amino-4-deoxychorismate <=> 4-Aminobenzoate + Pyruvate (R05553, EC 4.1.3.38). Catalysed by 4-amino-4-deoxychorismate lyase: A7983_21750.
- THF-polyglutamate <=> THF-polyglutamate. ATP + THF-polyglutamate(n) + L-Glutamate <=> ADP + Orthophosphate + THF-polyglutamate(n+1) (R04241, EC 6.3.2.17). Catalysed by dihydrofolate synthase / folylpolyglutamate synthase: A7983_01015.

Name of this pathway: Folate biosynthesis - Pectobacterium wasabiae
KEGG pathway pws00790
Class: Metabolism > Metabolism of cofactors and vitamins

## Modules complete in this genome
- Tetrahydrofolate biosynthesis, GTP => THF (M00126)
- Molybdenum cofactor biosynthesis, GTP => molybdenum cofactor (M00880)
- PreQ1 biosynthesis, GTP => 7-Aminomethyl-7-deazaguanine (M00988)
